Monobactam biosynthesis - Cronobacter turicensis
KEGG pathway ctu00261
Organism: Cronobacter turicensis (Prokaryotes > Bacteria > Enterobacteria > Cronobacter)
Derived from the reference map by orthology, which does not show that the pathway is active here.
Class: Metabolism > Biosynthesis of other secondary metabolites

Monobactams are beta-lactam antibiotics containing a monocyclic beta-lactam nucleus, which is structurally different from penicillin and cephalosporin core structures with another fused ring. This diagram shows biosynthesis of nocardicin A, a naturally occurring monobactam, via the pentapeptide formed by condensation of L-4-hydroxyphenylglycine (L-pHPG), L-arginine and L-serine. Other naturally occurring monobactams are also shown but the biosynthetic pathway is not yet fully characterized. Sulfazecin and other 3-aminomonobactamic acid derivatives are derived from serine or threonine, and tabtoxinine-beta-lactam is a phytotoxin. Aztreonam, a synthetic monobactam originally isolated as SQ 26,180 from Chromobacterium violaceum, is the first clinically used monobactam.

Reactions:
- L-Aspartate => 4-Phospho-L-aspartate. ATP + L-Aspartate <=> ADP + 4-Phospho-L-aspartate (R00480, EC 2.7.2.4). Catalysed by aspartate kinase: lysC (CTU_37900); bifunctional aspartokinase / homoserine dehydrogenase 1: thrA (CTU_06300); bifunctional aspartokinase / homoserine dehydrogenase 2: metL (CTU_01810).
- Sulfate => Adenylyl sulfate. ATP + Sulfate <=> Diphosphate + Adenylyl sulfate (R00529, EC 2.7.7.4). Catalysed by sulfate adenylyltransferase subunit 1: cysN (CTU_33240); sulfate adenylyltransferase subunit 2: cysD (CTU_33250).
- Pyruvate + L-Aspartate 4-semialdehyde => (2S,4S)-4-Hydroxy-2,3,4,5-tetrahydrodipicolinate. L-Aspartate 4-semialdehyde + Pyruvate <=> (2S,4S)-4-Hydroxy-2,3,4,5-tetrahydrodipicolinate + H2O (R10147, EC 4.3.3.7). Catalysed by 4-hydroxy-tetrahydrodipicolinate synthase: dapA (CTU_30730), Ctu_1p00520.
- (2S,4S)-4-Hydroxy-2,3,4,5-tetrahydrodipicolinate => 2,3,4,5-Tetrahydrodipicolinate. 2,3,4,5-Tetrahydrodipicolinate + NAD+ + H2O <=> (2S,4S)-4-Hydroxy-2,3,4,5-tetrahydrodipicolinate + NADH + H+ (R04198, EC 1.17.1.8). Catalysed by 4-hydroxy-tetrahydrodipicolinate reductase: dapB (CTU_06680).
- (2S,4S)-4-Hydroxy-2,3,4,5-tetrahydrodipicolinate => 2,3,4,5-Tetrahydrodipicolinate. 2,3,4,5-Tetrahydrodipicolinate + NADP+ + H2O <=> (2S,4S)-4-Hydroxy-2,3,4,5-tetrahydrodipicolinate + NADPH + H+ (R04199, EC 1.17.1.8). Catalysed by 4-hydroxy-tetrahydrodipicolinate reductase: dapB.

Other genes on the map:
- asd (CTU_39420): Aspartate-semialdehyde dehydrogenase [K00133; EC 1.2.1.11]
